Organism: Spirodela polyrhiza
Source: MapMan bin assignment (PLAZA 5.0)

Genes assigned to this bin (15):
Spipo28G0021100, Spipo0G0135600, Spipo2G0075100, Spipo0G0133900, Spipo4G0110800, Spipo3G0068900, Spipo6G0032200, Spipo11G0022000, Spipo1G0107400, Spipo30G0016000, Spipo5G0009100, Spipo15G0022600, Spipo27G0011800, Spipo28G0021300, Spipo28G0021600

MapMan bin: Solute transport > carrier-mediated transport > DMT superfamily > solute transporter (UmamiT)
Identifier: 24.2.1.5
Parent bin: Solute transport > carrier-mediated transport > DMT superfamily
